# amino acid metabolism > synthesis > glutamate family > arginine > acetylglutamate kinase

Organism: Physcomitrium patens
Source: MapMan bin assignment (MapMan 3, cosmoss V1.6)

Genes assigned to this bin (9):
Pp1s112_188V6.1, Pp1s140_17V6.1, Pp1s140_17V6.2, Pp1s146_98V6.1, Pp1s35_95V6.1, Pp1s90_220V6.1, Pp1s90_220V6.2, Pp1s95_81V6.1, Pp1s95_81V6.2

Identifier: 13.1.2.3.2
Parent bin: amino acid metabolism > synthesis > glutamate family > arginine
